A KEGG organism pathway
Organism: Romboutsia hominis (Prokaryotes > Bacteria > Clostridia > Romboutsia)
Derived from the reference map by orthology, which does not show that the pathway is active here.
Only part of this genome's gene assignments is listed here.

[Reaction sequence 1]
(1) L-Serine <=> O-Acetyl-L-serine. L-Serine + Acetyl-CoA <=> O-Acetyl-L-serine + CoA (R00586, EC 2.3.1.30). Catalysed by serine O-acetyltransferase: FRIFI_0819.
(2) O-Acetyl-L-serine + Hydrogen sulfide => L-Cysteine. O-Acetyl-L-serine + Hydrogen sulfide <=> L-Cysteine + Acetate (R00897, EC 2.5.1.47). Catalysed by cysteine synthase: FRIFI_0818.

[Further reactions]
  S-Adenosyl-L-methionine => S-Adenosylmethioninamine. S-Adenosyl-L-methionine + H+ <=> S-Adenosylmethioninamine + CO2 (R00178, EC 4.1.1.50). Catalysed by S-adenosylmethionine decarboxylase: FRIFI_0374.
  5'-Methylthioadenosine => S-Methyl-5-thio-D-ribose 1-phosphate. 5'-Methylthioadenosine + Orthophosphate <=> Adenine + S-Methyl-5-thio-D-ribose 1-phosphate (R01402, EC 2.4.2.28). Catalysed by purine-nucleoside/S-methyl-5'-thioadenosine phosphorylase / adenosine deaminase: FRIFI_2261.
  L-Aspartate => 4-Phospho-L-aspartate. ATP + L-Aspartate <=> ADP + 4-Phospho-L-aspartate (R00480, EC 2.7.2.4). Catalysed by aspartate kinase: FRIFI_2007.
  4-Phospho-L-aspartate => L-Aspartate 4-semialdehyde. L-Aspartate 4-semialdehyde + Orthophosphate + NADP+ <=> 4-Phospho-L-aspartate + NADPH + H+ (R02291, EC 1.2.1.11). Catalysed by aspartate-semialdehyde dehydrogenase: FRIFI_0169.
  L-Homoserine <=> O-Succinyl-L-homoserine. Succinyl-CoA + L-Homoserine <=> CoA + O-Succinyl-L-homoserine (R01777, EC 2.3.1.46). Catalysed by homoserine O-succinyltransferase/O-acetyltransferase: FRIFI_1595.
  L-Homocysteine => L-Methionine. 5-Methyltetrahydrofolate + L-Homocysteine <=> Tetrahydrofolate + L-Methionine (R00946, EC 2.1.1.13). Catalysed by 5-methyltetrahydrofolate--homocysteine methyltransferase: FRIFI_2743.
  S-Ribosyl-L-homocysteine => L-Homocysteine. S-Ribosyl-L-homocysteine <=> (S)-4,5-Dihydroxypentane-2,3-dione + L-Homocysteine (R01291, EC 4.4.1.21). Catalysed by S-ribosylhomocysteine lyase: FRIFI_2745.
  Methanethiol => L-Methionine. O-Acetyl-L-homoserine + Methanethiol <=> L-Methionine + Acetate (R00651, EC 2.5.1.49). Catalysed by O-acetylhomoserine (thiol)-lyase: FRIFI_1596.
  L-Homoserine => O-Acetyl-L-homoserine. Acetyl-CoA + L-Homoserine <=> CoA + O-Acetyl-L-homoserine (R01776, EC 2.3.1.31). Catalysed by homoserine O-succinyltransferase/O-acetyltransferase: FRIFI_1595.
  O-Acetyl-L-homoserine => L-Homocysteine. O-Acetyl-L-homoserine + Hydrogen sulfide <=> L-Homocysteine + Acetate (R01287, EC 2.5.1.49). Catalysed by O-acetylhomoserine (thiol)-lyase: FRIFI_1596.
  O-Acetyl-L-homoserine => L-Homocysteine. O-Acetyl-L-homoserine + Thiosulfate + Thioredoxin + H+ <=> L-Homocysteine + Sulfite + Thioredoxin disulfide + Acetate (R02026). Catalysed by O-acetylhomoserine (thiol)-lyase: FRIFI_1596.
  2-Oxobutanoate <=> (S)-2-Aminobutanoate. (S)-2-Aminobutanoate + 2-Oxoglutarate <=> 2-Oxobutanoate + L-Glutamate (R10991, EC 2.6.1.42). Catalysed by branched-chain amino acid aminotransferase: FRIFI_1186.
  3-Sulfino-L-alanine <=> L-Alanine + Sulfur dioxide (R00863, EC 4.1.1.12). Catalysed by aspartate 4-decarboxylase: FRIFI_1686.
  Mercaptopyruvate => 3-Mercaptolactate. 3-Mercaptolactate + NAD+ <=> Mercaptopyruvate + NADH + H+ (R03104, EC 1.1.1.27). Catalysed by L-lactate dehydrogenase: FRIFI_1600.
  Mercaptopyruvate => Pyruvate. Mercaptopyruvate + Thioredoxin <=> Hydrogen sulfide + Pyruvate + Thioredoxin disulfide (R03105, EC 2.8.1.2). Catalysed by thiosulfate/3-mercaptopyruvate sulfurtransferase: FRIFI_1665.
  L-Serine => Dehydroalanine. L-Serine <=> Dehydroalanine + H2O (R00590, EC 4.3.1.17). Catalysed by L-serine dehydratase: FRIFI_0520.
  O-Phospho-L-serine => L-Cysteine. O-Phospho-L-serine + Hydrogen sulfide <=> L-Cysteine + Orthophosphate (R07274, EC 2.5.1.47). Catalysed by cysteine synthase: FRIFI_0818.

This pathway is Cysteine and methionine metabolism - Romboutsia hominis.
KEGG pathway rhom00270
Class: Metabolism > Amino acid metabolism

[Modules complete in this genome]
  Cysteine biosynthesis, serine => cysteine (M00021)
